One subsystem of EMBL GEMs Taylorella equigenitalis ATCC 35865, a genome-scale metabolic model of Taylorella equigenitalis ATCC 35865: 72 reactions and 37 genes.
The model file names no subsystems; reactions are grouped by the subsystem or pathway that their identifiers have in BiGG, VMH, KEGG or MetaCyc, so a group may be only a fragment of its pathway.

- AMP + ATP <=> 2 ADP in the cytosol. Adenylate kinase (EC 2.7.4.3), encoded by adk.
- AMP + GTP <=> ADP + GDP in the cytosol. Adentylate kinase (GTP) (EC 2.7.4.4), encoded by adk.
- ADPribose + H2O => AMP + 2 H+ + Alpha-D-Ribose 5-phosphate in the cytosol. ADPribose diphosphatase (EC 3.6.1.13), encoded by EL142_RS06190.
- 2 ATP + H+ => P1,P4-Bis(5'-adenosyl) tetraphosphate + Diphosphate in the cytosol. Ap4A synthetase (EC 2.7.7), encoded by lysS.
- P1,P4-Bis(5'-adenosyl) tetraphosphate + H2O => 2 ADP + 2 H+ in the cytosol. Ap4A hydrolase (EC 3.6.1.41), encoded by EL142_RS06875 or EL142_RS07915.
- ATP + H+ + H2O => ITP + Ammonium in the cytosol. ATP amine hydrolysis (spontaneous) (EC 3.5.4.18), spontaneous (no gene).
- AMP + ITP <=> ADP + IDP in the cytosol. Adentylate kinase (ITP), encoded by adk.
- H2O + ITP => H+ + IDP + Phosphate in the cytosol. Nucleoside-triphosphatase (ITP) (EC 3.6.1.5), encoded by rsgA.
- H2O + ITP => H+ + IMP + Diphosphate in the cytosol. Nucleoside triphosphate pyrophosphorylase (itp) (EC 3.6.1.8), encoded by rdgB.
- H2O + IMP => Inosine + Phosphate in the cytosol. 5'-nucleotidase (IMP) (EC 3.1.3.5), encoded by surE.
- ATP + Inosine => ADP + H+ + IMP in the cytosol. Insosine kinase (EC 2.7.1.73), no gene assigned.
- Cytosine + H+ + H2O => Ammonium + Uracil in the cytosol. Cytosine deaminase (EC 3.5.4.1), encoded by WP_013522708.1.
- 5-Phospho-alpha-D-ribose 1-diphosphate + Uracil => Diphosphate + UMP in the cytosol. Uracil phosphoribosyltransferase (EC 2.4.2.9), encoded by upp.
- H2O + UMP => Phosphate + Uridine in the cytosol. 5'-nucleotidase (UMP) (EC 3.1.3.5), encoded by surE.
- ATP + UMP <=> ADP + UDP in the cytosol. UMP kinase (EC 2.7.4.4), encoded by cmk or pyrH.
- ATP + CMP <=> ADP + CDP in the cytosol. Cytidylate kinase (CMP) (EC 2.7.4.25), encoded by cmk.
- ATP + CDP <=> ADP + CTP in the cytosol. Nucleoside-diphosphate kinase (ATP:CDP) (EC 2.7.4.6), encoded by adk or ndk.
- CTP + H2O => CDP + H+ + Phosphate in the cytosol. Nucleoside-triphosphatase (CTP) (EC 3.6.1.5), encoded by rsgA.
- CDP + Reduced thioredoxin => DCDP + H2O + Oxidized thioredoxin in the cytosol. Ribonucleoside-diphosphate reductase (CDP) (EC 1.17.4.1), encoded by trxA or (nrdB and nrdA) or (trxA and nrdB and nrdA).
- ATP + DCMP <=> ADP + DCDP in the cytosol. Cytidylate kinase (dCMP) (EC 2.7.4.25), encoded by cmk.
- ATP + DCDP <=> ADP + DCTP in the cytosol. Nucleoside-diphosphate kinase (ATP:dCDP) (EC 2.7.4.6), encoded by adk or ndk.
- DCTP + H+ + H2O => DUTP + Ammonium in the cytosol. DCTP deaminase (EC 3.5.4.13), encoded by dcd.
- DUTP + H2O => DUMP + H+ + Diphosphate in the cytosol. DUTP diphosphatase (EC 3.6.1.23), encoded by dut.
- DUMP + H2O => Deoxyuridine + Phosphate in the cytosol. 5'-nucleotidase (dUMP) (EC 3.1.3.89), encoded by surE.
- ATP + Deoxyuridine => ADP + DUMP + H+ in the cytosol. Deoxyuridine kinase (ATP:Deoxyuridine) (EC 2.7.1.21), no gene assigned.
- DUMP + 5,10-Methylenetetrahydrofolate => 7,8-Dihydrofolate + DTMP in the cytosol. Thymidylate synthase (EC 2.1.1.45), encoded by EL142_RS01555.
- ATP + DTMP <=> ADP + DTDP in the cytosol. DTMP kinase (EC 2.7.4.9), encoded by tmk.
- ATP + DTDP <=> ADP + DTTP in the cytosol. Nucleoside-diphosphate kinase (ATP:dTDP) (EC 2.7.4.6), encoded by adk or ndk.
- DTMP + H2O => Phosphate + Thymidine in the cytosol. 5'-nucleotidase (dTMP) (EC 3.1.3.89), encoded by surE.
- ATP + Thymidine => ADP + DTMP + H+ in the cytosol. Thymidine kinase (ATP:thymidine) (EC 2.7.1.21), no gene assigned.
- ATP + DUMP <=> ADP + DUDP in the cytosol. Uridylate kinase (dUMP) (EC 2.7.4.9), encoded by pyrH.
- ATP + DUDP <=> ADP + DUTP in the cytosol. Nucleoside-diphosphate kinase (ATP:dUDP) (EC 2.7.4.6), encoded by adk or ndk.
- ATP + DAMP <=> ADP + DADP in the cytosol. Deoxyadenylate kinase (EC 2.7.4.3), encoded by adk or EL142_RS06930.
- ATP + DADP <=> ADP + DATP in the cytosol. Nucleoside-diphosphate kinase (ATP:dADP) (EC 2.7.4.6), encoded by adk or ndk.
- DATP + H+ + H2O => DITP + Ammonium in the cytosol. DATP amine hydrolysis (spontaneous), spontaneous (no gene).
- DITP + H2O => DIMP + H+ + Diphosphate in the cytosol. Nucleoside triphosphate pyrophosphorylase (ditp) (EC 3.6.1.66), encoded by rdgB.
- DIMP + H2O => Deoxyinosine + Phosphate in the cytosol. 5'-nucleotidase (dIMP), encoded by surE.
- Deoxyinosine + Phosphate <=> 2-Deoxy-D-ribose 1-phosphate + Hypoxanthine in the cytosol. Purine-nucleoside phosphorylase (Deoxyinosine) (EC 2.4.2.4), no gene assigned.
- H2O + Hypoxanthine + NAD+ => H+ + NADH + Xanthine in the cytosol. Hypoxanthine dehydrogenase (EC 1.17.1.4), no gene assigned.
- 5-Phospho-alpha-D-ribose 1-diphosphate + Xanthine => Diphosphate + Xanthosine 5'-phosphate in the cytosol. Xanthine phosphoribosyltransferase (EC 2.4.2.8), encoded by EL142_RS04425.
- H2O + Xanthosine 5'-phosphate => Phosphate + Xanthosine in the cytosol. 5'-nucleotidase (XMP) (EC 3.1.3.5), encoded by surE.
- Hypoxanthine + 5-Phospho-alpha-D-ribose 1-diphosphate => IMP + Diphosphate in the cytosol. Hypoxanthine phosphoribosyltransferase (Hypoxanthine) (EC 2.4.2.8), encoded by EL142_RS04425.
- 2 GTP => 2 Diphosphate + Cyclic diguanosine monophosphate in the cytosol. Diguanylate cyclase, encoded by EL142_RS06470 or ompR or EL142_RS03755 or EL142_RS04220 or EL142_RS02175 or EL142_RS03760 or WP_014840561.1 or EL142_RS06350.
- GTP + 2 H2O => GMP + 2 H+ + 2 Phosphate in the cytosol. GTP diphosphohydrolase (EC 3.6.1.5), encoded by EL142_RS05670.
- ATP + GMP <=> ADP + GDP in the cytosol. Guanylate kinase (GMP:ATP) (EC 2.7.4.8), encoded by gmk.
- GMP + H2O => Guanosine + Phosphate in the cytosol. 5'-nucleotidase (GMP) (EC 3.1.3.5), encoded by surE.
- Guanosine + Phosphate <=> Guanine + Alpha-D-Ribose 1-phosphate in the cytosol. Purine-nucleoside phosphorylase (Guanosine) (EC 2.4.2.15), no gene assigned.
- Guanine + 5-Phospho-alpha-D-ribose 1-diphosphate => GMP + Diphosphate in the cytosol. Guanine phosphoribosyltransferase (EC 2.4.2.8), encoded by EL142_RS04425.
- Adenosine + Phosphate <=> Adenine + Alpha-D-Ribose 1-phosphate in the cytosol. Purine-nucleoside phosphorylase (Adenosine) (EC 2.4.2.1), no gene assigned.
- Adenine + 5-Phospho-alpha-D-ribose 1-diphosphate => AMP + Diphosphate in the cytosol. Adenine phosphoribosyltransferase (EC 2.4.2.8), encoded by EL142_RS01145.
- GTP + H+ + H2O => Ammonium + XTP in the cytosol. GTP amine hydrolysis (spontaneous), spontaneous (no gene).
- H2O + XTP => H+ + Diphosphate + Xanthosine 5'-phosphate in the cytosol. Nucleoside triphosphate pyrophosphorylase (xtp) (EC 3.6.1.66), encoded by rdgB.
- H2O + 5-Phosphoguanylyl(3->5)guanosine => 2 GMP + H+ in the cytosol. Linear diguanylate phosphodiesterase, no gene assigned.
- ATP + GDP <=> ADP + GTP in the cytosol. Nucleoside-diphosphate kinase (ATP:GDP) (EC 2.7.4.6), encoded by adk or ndk.
- ATP + UDP <=> ADP + UTP in the cytosol. Nucleoside-diphosphate kinase (ATP:UDP) (EC 2.7.4.6), encoded by adk or ndk.
- ATP + H+ + Nicotinate D-ribonucleotide <=> Deamino-NAD+ + Diphosphate in the cytosol. Nicotinate-nucleotide adenylyltransferase (EC 2.7.7.18), encoded by EL142_RS06190 or nadD.
- DCMP + H2O => Deoxycytidine + Phosphate in the cytosol. 5'-nucleotidase (dCMP) (EC 3.1.3.89), encoded by surE.
- CMP + H2O => Cytidine + Phosphate in the cytosol. 5'-nucleotidase (CMP) (EC 3.1.3.91), encoded by surE.
- ATP + Cytidine => ADP + CMP + H+ in the cytosol. ATP:cytidine 5'-phosphotransferase (EC 2.7.1.48), no gene assigned.
- DAMP + H2O => Deoxyadenosine + Phosphate in the cytosol. 5'-nucleotidase (dAMP) (EC 3.1.3.89), encoded by surE.
- AMP + H2O => Adenosine + Phosphate in the cytosol. 5'-nucleotidase (AMP) (EC 3.1.3.5), encoded by surE.
- Adenosine + ATP => ADP + AMP + H+ in the cytosol. Adenosine kinase (EC 2.7.1.74), encoded by EL142_RS06835 or adk.
- GTP + H2O => GDP + H+ + Phosphate in the cytosol. Nucleoside-triphosphatase (GTP) (EC 3.6.5.6), encoded by rsgA.
- GTP + H2O => GMP + H+ + Diphosphate in the cytosol. Nucleoside triphosphate pyrophosphorylase (gtp) (EC 3.6.1.8), encoded by EL142_RS00885.
- ADP + Reduced thioredoxin => DADP + H2O + Oxidized thioredoxin in the cytosol. Ribonucleoside-diphosphate reductase (ADP) (EC 1.17.4.1), encoded by trxA or (nrdB and nrdA) or (trxA and nrdB and nrdA).
- GDP + Reduced thioredoxin => DGDP + H2O + Oxidized thioredoxin in the cytosol. Ribonucleoside-diphosphate reductase (GDP) (EC 1.17.4.1), encoded by trxA or (nrdB and nrdA) or (trxA and nrdB and nrdA).
- ATP + DGMP <=> ADP + DGDP in the cytosol. Deoxyguanylate kinase (dGMP:ATP) (EC 2.7.4.8), encoded by gmk.
- ATP + DGDP <=> ADP + DGTP in the cytosol. Nucleoside-diphosphate kinase (ATP:dGDP) (EC 2.7.4.6), encoded by adk or ndk.
- DGTP + H2O => DGMP + H+ + Diphosphate in the cytosol. Nucleoside triphosphate pyrophosphorylase (dgtp) (EC 3.6.1.19), encoded by EL142_RS00885.
- DGMP + H2O => Deoxyguanosine + Phosphate in the cytosol. 5'-nucleotidase (dGMP) (EC 3.1.3.89), encoded by surE.
- DGTP + H2O => Deoxyguanosine + Inorganic triphosphate in the cytosol. Nucleoside triphosphate tripolyhydrolase (EC 3.1.5.1), encoded by EL142_RS07350.
- Reduced thioredoxin + UDP => DUDP + H2O + Oxidized thioredoxin in the cytosol. Ribonucleoside-diphosphate reductase (UDP) (EC 1.17.4.1), encoded by trxA or (nrdB and nrdA) or (trxA and nrdB and nrdA).

Subsystem: Nucleotide Salvage Pathway